Organism: Lolium perenne
Source: MapMan bin assignment (PLAZA 5.0)

Genes assigned to this bin (2):
- V3.Lp_chr6_0G14324
- V3.Lp_chr7_0.1G3328

MapMan bin: Enzyme classification > EC_1 oxidoreductases > EC_1.17 oxidoreductase acting on CH or CH2 group
Identifier: 50.1.16
Parent bin: Enzyme classification > EC_1 oxidoreductases
